Organism: Aquilegia oxysepala
Source: MapMan bin assignment (PLAZA 5.0)

Genes assigned to this bin (2):
- Aqoxy2G04128
- Aqoxy2G01757

MapMan bin: Protein biosynthesis > translation initiation > Pre-Initiation Complex (PIC) module > eIF3 mRNA-to-PIC binding complex > component eIF3i
Identifier: 17.4.1.3.9
Parent bin: Protein biosynthesis > translation initiation > Pre-Initiation Complex (PIC) module > eIF3 mRNA-to-PIC binding complex
